Organism: Oreocharis arfaki. Proteins placed by automatic annotation (unreviewed entries).

Sub-pathway: xanthine from guanine
Step 1 of 1: guanine deaminase (EC 3.5.4.3). Genes: Gda (OREARF_R10003, A0A7K6K7R3)
  guanine + H2O + H(+) = xanthine + NH4(+) [RHEA:14665]

Pathway: guanine degradation (purine metabolism) in Oreocharis arfaki.
